Glycerolipid metabolism - Neisseria mucosa FDAARGOS_260
KEGG pathway nsi00561
Organism: Neisseria mucosa FDAARGOS_260 (Prokaryotes > Bacteria > Betaproteobacteria > Neisseria)
Projected from a reference pathway through KEGG orthologs, so not all of it need apply to this organism.
Class: Metabolism > Lipid metabolism

Reactions
1-Acyl-sn-glycerol 3-phosphate => Phosphatidate. Phosphatidate + CoA <=> 1-Acyl-sn-glycerol 3-phosphate + Acyl-CoA (R02241, EC 2.3.1.51). Catalysed by 1-acyl-sn-glycerol-3-phosphate acyltransferase: A6J88_13485, A6J88_13650, A6J88_06035.
Acyl phosphate + sn-Glycerol 3-phosphate => 1-Acyl-sn-glycerol 3-phosphate. Acyl phosphate + sn-Glycerol 3-phosphate <=> 1-Acyl-sn-glycerol 3-phosphate + Orthophosphate (R12241, EC 2.3.1.275). Catalysed by acyl phosphate:glycerol-3-phosphate acyltransferase: A6J88_06800.
1,2-Diacyl-sn-glycerol => Phosphatidate. ATP + 1,2-Diacyl-sn-glycerol <=> ADP + Phosphatidate (R02240, EC 2.7.1.107). Catalysed by diacylglycerol kinase (ATP): A6J88_07155.
D-Glyceraldehyde <=> D-Glycerate. D-Glyceraldehyde + NAD+ + H2O <=> D-Glycerate + NADH + H+ (R01752, EC 1.2.1.3). Catalysed by aldehyde dehydrogenase (NAD+): A6J88_06175.
Acyl-[acyl-carrier protein] => Acyl phosphate. Acyl-[acyl-carrier protein] + Orthophosphate <=> Acyl phosphate + Acyl-carrier protein (R12240, EC 2.3.1.274). Catalysed by phosphate acyltransferase: A6J88_05275.
